Cobalamine/B12 biosynthesis in Herbaspirillum seropedicae SmR1

Genome GCF_000143225.1 (Betaproteobacteria); 19 of 24 orthologous groups present.

- CysG, Uroporphyrinogen-III C-methyltransferase (COG0007; EC 2.1.1.107): HSERO_RS15575 (WP_013235054.1, 253 aa)
  uroporphyrinogen III + 2 S-adenosyl-L-methionine = precorrin-2 + 2 S-adenosyl-L-homocysteine + H(+)
- CobF, Precorrin-2 methylase (COG2243; EC 2.1.1.130): HSERO_RS13285 (WP_041310812.1, 252 aa)
  precorrin-2 + S-adenosyl-L-methionine = precorrin-3A + S-adenosyl-L-homocysteine + H(+)
- CobJ, Precorrin-3B methylase (COG1010; EC 2.1.1.131): HSERO_RS13270 (WP_013234623.1, 519 aa)
  precorrin-3B + S-adenosyl-L-methionine = precorrin-4 + S-adenosyl-L-homocysteine + 3 H(+)
- CobM, Precorrin-4 methylase (COG2875; EC 2.1.1.133;EC 2.1.1.271): HSERO_RS13280 (WP_013234625.1, 258 aa)
  precorrin-4 + S-adenosyl-L-methionine = precorrin-5 + S-adenosyl-L-homocysteine; Co-precorrin-4 + S-adenosyl-L-methionine = Co-precorrin-5A + S-adenosyl-L-homocysteine + H(+)
- CobK, Precorrin-6x reductase (COG2099; EC 1.3.1.54): HSERO_RS13270 (WP_013234623.1, 519 aa)
  precorrin-6B + NADP(+) = precorrin-6A + NADPH + 2 H(+)
- CobL, Precorrin-6B methylase 1 (COG2241; EC 2.1.1.132): HSERO_RS13300 (WP_216666018.1, 269 aa)
  precorrin-6B + 2 S-adenosyl-L-methionine = precorrin-8X + 2 S-adenosyl-L-homocysteine + CO2 + 3 H(+)
- CobH, Precorrin-8X methylmutase CbiC/CobH (COG2082; EC 5.4.99.61): HSERO_RS13295 (WP_013234628.1, 525 aa)
  precorrin-8X + 3 H(+) = hydrogenobyrinate
- CobB, Cobyrinic acid a,c-diamide synthase (COG1797; EC 6.3.5.9;EC6.3.5.11): HSERO_RS13255 (WP_013234620.1, 444 aa)
  hydrogenobyrinate + 2 L-glutamine + 2 ATP + 2 H2O = hydrogenobyrinate a,c-diamide + 2 L-glutamate + 2 ADP + 2 phosphate + 2 H(+); cob(II)yrinate + 2 L-glutamine + 2 ATP + 2 H2O = cob(II)yrinate a,c diamide + 2 L-glutamate + 2 ADP + 2 phosphate + 2 H(+)
- CobN, Cobalamin biosynthesis protein CobN, Mg-chelatase (COG1429; EC 6.6.1.2): HSERO_RS13310 (WP_232284842.1, 1388 aa)
  hydrogenobyrinate a,c-diamide + Co(2+) + ATP + H2O = cob(II)yrinate a,c diamide + ADP + phosphate + 5 H(+)
- BtuR, ATP:corrinoid adenosyltransferase (COG2109; EC 2.5.1.17): HSERO_RS13260 (WP_013234621.1, 200 aa)
  (1) 2 cob(II)alamin + reduced [electron-transfer flavoprotein] + 2 ATP = 2 adenosylcob(III)alamin + 2 triphosphate + oxidized [electron-transfer flavoprotein] + 3 H(+). (2) 2 cob(II)yrinate a,c diamide + reduced [electron-transfer flavoprotein] + 2 ATP = 2 adenosylcob(III)yrinate a,c-diamide + 2 triphosphate + oxidized [electron-transfer flavoprotein] + 3 H(+)
- PduO, Cob(II)alamin adenosyltransferase (COG2096; EC 2.5.1.17): HSERO_RS19120 (WP_041311195.1, 184 aa)
  (1) 2 cob(II)alamin + reduced [electron-transfer flavoprotein] + 2 ATP = 2 adenosylcob(III)alamin + 2 triphosphate + oxidized [electron-transfer flavoprotein] + 3 H(+). (2) 2 cob(II)yrinate a,c diamide + reduced [electron-transfer flavoprotein] + 2 ATP = 2 adenosylcob(III)yrinate a,c-diamide + 2 triphosphate + oxidized [electron-transfer flavoprotein] + 3 H(+)
- CobQ, Cobyric acid synthase (COG1492; EC 6.3.5.10): HSERO_RS13230 (WP_013234615.1, 489 aa)
  adenosylcob(III)yrinate a,c-diamide + 4 L-glutamine + 4 ATP + 4 H2O = adenosylcob(III)yrate + 4 L-glutamate + 4 ADP + 4 phosphate + 4 H(+)
- CbiB, Cobalamin biosynthesis protein CobD/CbiB (COG1270; EC 6.3.1.10): HSERO_RS07600 (WP_013233527.1, 319 aa), HSERO_RS13240 (WP_013234617.1, 317 aa)
  (1) (R)-1-aminopropan-2-yl phosphate + adenosylcob(III)yrate + ATP = adenosylcob(III)inamide phosphate + ADP + phosphate + H(+). (2) (R)-1-aminopropan-2-ol + adenosylcob(III)yrate + ATP = adenosylcob(III)inamide + ADP + phosphate + H(+)
- CobU, Adenosyl cobinamide kinase/adenosyl cobinamide phosphate guanylyltransferase (COG2087; EC 2.7.7.62;EC 2.7.1.156): HSERO_RS13245 (WP_013234618.1, 204 aa)
  adenosylcob(III)inamide phosphate + GTP + H(+) = adenosylcob(III)inamide-GDP + diphosphate; (1) adenosylcob(III)inamide + GTP = adenosylcob(III)inamide phosphate + GDP + H(+). (2) adenosylcob(III)inamide + ATP = adenosylcob(III)inamide phosphate + ADP + H(+)
- CobS, Cobalamin synthase CobS (adenosylcobinamide-GDP ribazoletransferase) (COG0368; EC 2.7.8.26): HSERO_RS09775 (WP_013233952.1, 274 aa)
  (1) alpha-ribazole + adenosylcob(III)inamide-GDP = adenosylcob(III)alamin + GMP + H(+). (2) alpha-ribazole 5'-phosphate + adenosylcob(III)inamide-GDP = adenosylcob(III)alamin 5'-phosphate + GMP + H(+)
- SirB, Sirohydrochlorin ferrochelatase (COG2138; EC 4.99.1.3): HSERO_RS13295 (WP_013234628.1, 525 aa), HSERO_RS15585 (WP_013235056.1, 121 aa)
  (1) Co-sirohydrochlorin + 2 H(+) = sirohydrochlorin + Co(2+). (2) Co-precorrin-2 + 3 H(+) = precorrin-2 + Co(2+)
- CbiG, Cobalt-precorrin 5A hydrolase (COG2073; EC 3.7.1.12): HSERO_RS13275 (WP_013234624.1, 267 aa)
  Co-precorrin-5A + H2O = Co-precorrin-5B + acetaldehyde + H(+)
- CbiD, Cobalt-precorrin-5B methyltransferase (COG1903; EC 2.1.1.195): HSERO_RS13290 (WP_013234627.1, 396 aa)
  Co-precorrin-5B + S-adenosyl-L-methionine = Co-precorrin-6A + S-adenosyl-L-homocysteine
- CobT, NaMN:DMB phosphoribosyltransferase (COG2038; EC 2.4.2.21): HSERO_RS09770 (WP_013233951.1, 344 aa)
  5,6-dimethylbenzimidazole + nicotinate beta-D-ribonucleotide = alpha-ribazole 5'-phosphate + nicotinate + H(+)
Not found in this genome: CobL (COG2242), CobT2 (COG4547), CobY (COG2266), CbiK (COG4822), CbiZ (COG1865)
